Glyoxylate and dicarboxylate metabolism in Algoriphagus terrigena DSM 22685
Subsystem of EMBL GEMs Algoriphagus terrigena DSM 22685, a genome-scale metabolic model of Algoriphagus terrigena DSM 22685. It holds 5 reactions and 3 genes.
The model file names no subsystems; reactions are grouped by the subsystem or pathway that their identifiers have in BiGG, VMH, KEGG or MetaCyc, so a group may be only a fragment of its pathway.

1. Formate Dehydrogenase (ferrocytochrome c6) (periplasm) (FDH6pp)
   Formate [cytosol] + 2 Ferricytochrome c6 [periplasm] → CO2 [cytosol] + H+ [cytosol] + 2 Ferrocytochrome c6 [periplasm]
   Genes: WP_026967542.1

2. Glycolate oxidase (GLYCTO1), EC 1.1.3.15
   Glycolate + O2 → Glyoxylate + Hydrogen peroxide  (cytosol)

3. Glyoxylate oxidase (GLXO1)
   Glyoxylate + H2O + NAD+ → 2 H+ + NADH + Oxalate  (cytosol)
   Genes: WP_035456909.1

4. Serine-glyoxilate aminotransferase (SPT_syn), EC 2.6.1.45
   Glyoxylate + L-Serine ⇌ Glycine + Hydroxypyruvate  (cytosol)

5. Glycine oxidase (GLYO1), EC 1.4.3.19, 1.4.3.3
   Glycine + H2O + O2 → Glyoxylate + Hydrogen peroxide + Ammonium  (cytosol)
   Genes: WP_026967006.1

Genes: WP_026967542.1, WP_035456909.1, WP_026967006.1